# Pentose and glucuronate interconversions - Corynebacterium zhongnanshanii
KEGG pathway czo00040
Organism: Corynebacterium zhongnanshanii (Prokaryotes > Bacteria > Actinomycetota > Corynebacterium)
Projected from a reference pathway through KEGG orthologs, so not all of it need apply to this organism.
Class: Metabolism > Carbohydrate metabolism

Reactions:
  UDP-glucose <=> UDP-glucuronate. UDP-glucose + H2O + 2 NAD+ <=> UDP-glucuronate + 2 NADH + 2 H+ (R00286, EC 1.1.1.22). Catalysed by UDPglucose 6-dehydrogenase: IAU67_08290.
  D-Xylulose <=> D-Xylulose 5-phosphate. ATP + D-Xylulose <=> ADP + D-Xylulose 5-phosphate (R01639, EC 2.7.1.17). Catalysed by xylulokinase: IAU67_08545.
  D-Glucose 1-phosphate => UDP-glucose. UTP + D-Glucose 1-phosphate <=> Diphosphate + UDP-glucose (R00289, EC 2.7.7.9). Catalysed by UTP--glucose-1-phosphate uridylyltransferase: IAU67_06995.
  D-Ribulose 5-phosphate <=> D-Xylulose 5-phosphate (R01529, EC 5.1.3.1). Catalysed by ribulose-phosphate 3-epimerase: rpe (IAU67_04600).
